Histidine biosynthesis in Candidatus Endolissoclinum faulkneri L2

Genome GCF_000319385.1 (Alphaproteobacteria); 9 of 11 orthologous groups present.

- PrsA, Phosphoribosylpyrophosphate synthetase (COG0462; EC 2.7.6.1): A1OE_RS00125 (WP_044283313.1, 311 aa)
  D-ribose 5-phosphate + ATP = 5-phospho-alpha-D-ribose 1-diphosphate + AMP + H(+)
- HisG, ATP phosphoribosyltransferase (COG0040; EC 2.4.2.17): A1OE_RS00965 (WP_044283197.1, 221 aa)
  1-(5-phospho-beta-D-ribosyl)-ATP + diphosphate = 5-phospho-alpha-D-ribose 1-diphosphate + ATP
- HisI2, Phosphoribosyl-ATP pyrophosphohydrolase (COG0140; EC 3.6.1.31): A1OE_RS00545 (WP_044283176.1, 96 aa)
  1-(5-phospho-beta-D-ribosyl)-ATP + H2O = 1-(5-phospho-beta-D-ribosyl)-5'-AMP + diphosphate + H(+)
- HisI1, Phosphoribosyl-AMP cyclohydrolase (COG0139; EC 3.5.4.19): A1OE_RS00855 (WP_015087970.1, 144 aa)
  1-(5-phospho-beta-D-ribosyl)-5'-AMP + H2O = 1-(5-phospho-beta-D-ribosyl)-5-[(5-phospho-beta-D-ribosylamino)methylideneamino]imidazole-4-carboxamide
- HisA, Phosphoribosylformimino-5-aminoimidazole carboxamide ribonucleotide (ProFAR) isomerase (COG0106; EC 5.3.1.16): A1OE_RS00535 (WP_015087889.1, 244 aa)
  1-(5-phospho-beta-D-ribosyl)-5-[(5-phospho-beta-D-ribosylamino)methylideneamino]imidazole-4-carboxamide = 5-[(5-phospho-1-deoxy-D-ribulos-1-ylimino)methylamino]-1-(5-phospho-beta-D-ribosyl)imidazole-4-carboxamide
- HisF, Imidazole glycerol-phosphate, synthase subunit (COG0107; EC 4.3.2.10): A1OE_RS00540 (WP_015087890.1, 254 aa)
  5-[(5-phospho-1-deoxy-D-ribulos-1-ylimino)methylamino]-1-(5-phospho-beta-D-ribosyl)imidazole-4-carboxamide + L-glutamine = D-erythro-1-(imidazol-4-yl)glycerol 3-phosphate + 5-amino-1-(5-phospho-beta-D-ribosyl)imidazole-4-carboxamide + L-glutamate + H(+)
- HisH, Imidazole glycerol-phosphate synthase, glutamine amidotransferase subunit (COG0118; EC 4.3.2.10): A1OE_RS00100 (WP_015087740.1, 219 aa)
  5-[(5-phospho-1-deoxy-D-ribulos-1-ylimino)methylamino]-1-(5-phospho-beta-D-ribosyl)imidazole-4-carboxamide + L-glutamine = D-erythro-1-(imidazol-4-yl)glycerol 3-phosphate + 5-amino-1-(5-phospho-beta-D-ribosyl)imidazole-4-carboxamide + L-glutamate + H(+)
- HisB2, Imidazole glycerol-phosphate dehydratase (COG0131; EC 4.2.1.19): A1OE_RS00095 (WP_015087739.1, 199 aa)
  D-erythro-1-(imidazol-4-yl)glycerol 3-phosphate = 3-(imidazol-4-yl)-2-oxopropyl phosphate + H2O
- HisD, Histidinol dehydrogenase (COG0141; EC 1.1.1.23): A1OE_RS00970 (WP_015088007.1, 431 aa)
  L-histidinol + 2 NAD(+) + H2O = L-histidine + 2 NADH + 3 H(+)
Not found in this genome: HisB1/GmhB (COG0241), HIS2 (COG1387)
